A pathway in Sus scrofa.

Interactions (the order is not curated; it follows the arrows of the diagram):
1. Acetylsalicylic acid -| ssc-mir-126 (MIR126)
2. Acetylsalicylic acid -| hsa-miR-4670-5p
3. Acetylsalicylic acid -| H19 RNA
4. Acetylsalicylic acid -| MIR26B
5. Acetylsalicylic acid -| ssc-mir-155 (MIR155)
6. Acetylsalicylic acid -| hsa-miR-21-5p
7. Acetylsalicylic acid -| ssc-mir-32 (MIR32)
8. Acetylsalicylic acid -| ssc-mir-1 (MIR1)
9. Acetylsalicylic acid -| ssc-mir-98 (MIR98)
10. Acetylsalicylic acid -| ssc-mir-15b (MIR15B)
11. ssc-mir-126 (MIR126) -| PTGS1
12. ssc-mir-126 (MIR126) -| PTGS2
13. hsa-miR-4670-5p -| MVD
14. hsa-miR-4670-5p -| Cell growth and proliferation
15. H19 RNA -| Esteradiol and ERB
16. H19 RNA -| PDK1
17. H19 RNA -| [Glycolysis]
18. MIR26B -| ABCC4 (LOC100152536)
19. ssc-mir-155 (MIR155) -| NFKB1
20. ssc-mir-155 (MIR155) -| NOS3
21. hsa-miR-21-5p -| NFKB1
22. hsa-miR-21-5p -| PPARA
23. hsa-miR-21-5p -| PPARA (PMID 28760335)
24. hsa-miR-21-5p -| Metastasis
25. hsa-miR-21-5p -| VEGFA
26. ssc-mir-32 (MIR32) -| ABCC4 (LOC100152536)
27. ssc-mir-32 (MIR32) -| PPARA
28. ssc-mir-1 (MIR1) -| Cardiac hypertrophy and fibrosis
29. ssc-mir-98 (MIR98) -| WNT1
30. ssc-mir-98 (MIR98) -| Cancer cell stability
31. ssc-mir-98 (MIR98) -| Cancer cell concentration
32. ssc-mir-15b (MIR15B) -> [Apoptosis]
33. ssc-mir-15b (MIR15B) -| Proliferation
34. ssc-mir-15b (MIR15B) -| VEGFA

Genes and proteins (18): PPARA, MIR32, LOC100152536, VEGFA, MVD, PDK1, PTGS2, WNT1, PTGS1, NFKB1, NOS3, MIR26B, MIR155, MIR126, MIR1, MIR15B, MIR98, H19

Metabolites: Acetylsalicylic acid

Pathway name: Aspirin and miRNAs
Organism: Sus scrofa. WikiPathways WP4707.
This pathway was inferred from Homo sapiens pathway WP4707.gpml (WP4707_r142423) with a 85.0% conversion rate.
Classified as: acetylsalicylic acid drug pathway; microRNA pathway

The effects of aspirin on various miRNAs and the downstream impacts on various processes.

Linked pathways: Apoptosis; Glycolysis
Diagram labels: Label
References:
- Chuppa S et al. (2018) MicroRNA-21 regulates peroxisome proliferator-activated receptor alpha, a molecular mechanism of cardiac pathology in Cardiorenal Syndrome Type 4. Kidney Int. PMID 28760335